Organism: Rattus norvegicus (translated from human by orthology)
Evidence: text mining, prediction, high-throughput screens or automatic expansion of pathway diagrams; not curated as such by hand

Text-mined or predicted regulation:
E2f4 regulates transcription of [this gene product] [HTRIdb, PAZAR, DoRothEA confidence D; PMID 17531812]
Transcription factors without a cited paper, each regulates transcription of [this gene product]: Arid2, Foxm1, Nrf1, Pknox1, Sox6, Tbp, Zeb2, Zfx [ReMap, DoRothEA confidence D]; Ets1 [ARACNe-GTEx, PAZAR, DoRothEA confidence D]; Fos, Gata2, Gata3, Mitf, Tfap2c [PAZAR, DoRothEA confidence D]

Target: A6K117
Identifier: A6K117